16bestgem Ectocarpus fasciculatus MALE: Entner-Doudoroff pathway II (non-phosphorylative)
Organism: Ectocarpus fasciculatus
3 reactions and 15 genes.

reaction | equation | compartment | EC | gene rule | PMID
2-Phospho-D-glycerate hydro-lyase | 2-phospho-D-glycerate <-> phosphoenolpyruvate + H2O | cytosol | - | (E_fasciculatus_M_contig8_17544_1) or (E_fasciculatus_M_contig35_11268_1) or (E_fasciculatus_M_contig31_10402_1) or (E_fasciculatus_M_contig30_10204_1) | -
ATP:pyruvate O2-phosphotransferase | H+ + phosphoenolpyruvate + ADP -> pyruvate + ATP | cytosol | - | (E_fasciculatus_M_contig14_3302_1) or (E_fasciculatus_M_contig3_10091_1) or (E_fasciculatus_M_contig8_17540_1) or (E_fasciculatus_M_contig1_59_1) or (E_fasciculatus_M_contig15_3870_1) | -
D-Glucono-1,5-lactone lactonohydrolase | D-glucono-1,5-lactone + H2O -> H+ + D-gluconate | cytosol | - | (E_fasciculatus_M_contig36_11450_1) or (E_fasciculatus_M_contig32_10685_1) or (E_fasciculatus_M_contig30_10244_1) or (E_fasciculatus_M_contig36_11449_1) or (E_fasciculatus_M_contig17_4926_1) or (E_fasciculatus_M_contig162_4649_1) | -